Organism: Triticum dicoccoides
Source: MapMan bin assignment (PLAZA 5.0)

Genes assigned to this bin (2):
- LOC119276659 (phytochrome A-associated F-box protein-like)
- TRIDC1BG040130

MapMan bin: External stimuli response > light > red/far red light > substrate adaptor of  phytochrome signalling SCF ubiquitin ligase (EID1)
Identifier: 26.1.1.4
Parent bin: External stimuli response > light > red/far red light
